Glycine, serine, alanine, and threonine metabolism in Kluyvera ascorbata ATCC 33433
Subsystem of EMBL GEMs Kluyvera ascorbata ATCC 33433, a genome-scale metabolic model of Kluyvera ascorbata ATCC 33433. It holds 3 reactions and 3 genes.
The model file names no subsystems; reactions are grouped by the subsystem or pathway that their identifiers have in BiGG, VMH, KEGG or MetaCyc, so a group may be only a fragment of its pathway.

1. Glycine C acetyltransferase  irreversible (GLYATi), EC 2.3.1.37
   L-2-Amino-3-oxobutanoate + CoA -> Acetyl-CoA + Glycine  (cytosol)
   Genes: WP_035894694.1

2. L-allo-Threonine Aldolase (THRA2i), EC 4.1.2.5
   L-Allo-threonine -> Acetaldehyde + Glycine  (cytosol)
   Genes: glyA or WP_035894666.1

3. Threonine aldolase (THRAi), EC 4.1.2.5
   L-Threonine -> Acetaldehyde + Glycine  (cytosol)
   Genes: glyA or WP_035894666.1

Genes: WP_035894694.1, glyA, WP_035894666.1